(R)-mevalonate biosynthesis in Cercopithifilaria johnstoni

Class: Metabolic intermediate biosynthesis. Proteins placed by automatic annotation (unreviewed entries).

Sub-pathway: (R)-mevalonate from acetyl-CoA
Step 2 of 3: hydroxymethylglutaryl-CoA synthase (EC 2.3.3.10). Genes: CJOHNSTONI_LOCUS8662 (A0A8J2Q3D5)
  acetoacetyl-CoA + acetyl-CoA + H2O = (3S)-3-hydroxy-3-methylglutaryl-CoA + CoA + H(+) [RHEA:10188]
Step 3 of 3: hydroxymethylglutaryl-CoA reductase (NADPH) (EC 1.1.1.34). Genes: CJOHNSTONI_LOCUS7093 (A0A8J2QAL9)
  (R)-mevalonate + 2 NADP(+) + CoA = (3S)-3-hydroxy-3-methylglutaryl-CoA + 2 NADPH + 2 H(+) [RHEA:15989]
